A KEGG organism pathway
Organism: Hippoglossus hippoglossus (Atlantic halibut) (Eukaryotes > Animals > Fishes > other Teleostei)
Derived from the reference map by orthology, which does not show that the pathway is active here.

Reactions:
  Malonyl-[acp] methyl ester => 3-Ketoglutaryl-[acp] methyl ester. Malonyl-[acp] methyl ester + Malonyl-[acyl-carrier protein] <=> 3-Ketoglutaryl-[acp] methyl ester + CO2 + Acyl-carrier protein (R10115, EC 2.3.1.179). Catalysed by 3-oxoacyl-[acyl-carrier-protein] synthase II: oxsm (117770393).
  Glutaryl-[acp] methyl ester => 3-Ketopimeloyl-[acp] methyl ester. Glutaryl-[acp] methyl ester + Malonyl-[acyl-carrier protein] <=> 3-Ketopimeloyl-[acp] methyl ester + CO2 + Acyl-carrier protein (R10119, EC 2.3.1.179). Catalysed by 3-oxoacyl-[acyl-carrier-protein] synthase II: oxsm.
  Biotin => Biotinyl-5'-AMP. ATP + Biotin <=> Diphosphate + Biotinyl-5'-AMP (R01074, EC 6.3.4.10, 6.3.4.11, 6.3.4.15, 6.3.4.9). Catalysed by biotin---protein ligase: hlcs (117774943).
  Biotinyl-5'-AMP => Holo-[carboxylase]. Biotinyl-5'-AMP + Apo-[carboxylase] <=> AMP + Holo-[carboxylase] (R05145, EC 6.3.4.10, 6.3.4.11, 6.3.4.15, 6.3.4.9). Catalysed by biotin---protein ligase: hlcs.
  Biocytin => L-Lysine + Biotin. Biocytin + H2O <=> Biotin + L-Lysine (R01077, EC 3.5.1.12). Catalysed by biotinidase: 117770677, 117770876, 117770877.

This pathway is Biotin metabolism - Hippoglossus hippoglossus (Atlantic halibut).
KEGG pathway hhip00780
Class: Metabolism > Metabolism of cofactors and vitamins
